A KEGG organism pathway
Organism: Clostridium taeniosporum (Prokaryotes > Bacteria > Clostridia > Clostridium)
Genes are placed on KEGG's reference pathway by orthology. The organism may not use every step.

Reactions:
  UDP-glucose <=> UDP-glucuronate. UDP-glucose + H2O + 2 NAD+ <=> UDP-glucuronate + 2 NADH + 2 H+ (R00286, EC 1.1.1.22). Catalysed by UDPglucose 6-dehydrogenase: BGI42_13840.
  Xylitol <=> D-Xylulose. Xylitol + NAD+ <=> D-Xylulose + NADH + H+ (R01896, EC 1.1.1.14). Catalysed by L-iditol 2-dehydrogenase: BGI42_11610.
  D-Xylulose <=> D-Xylulose 5-phosphate. ATP + D-Xylulose <=> ADP + D-Xylulose 5-phosphate (R01639, EC 2.7.1.17). Catalysed by xylulokinase: xylB (BGI42_06195).
  D-Glucose 1-phosphate => UDP-glucose. UTP + D-Glucose 1-phosphate <=> Diphosphate + UDP-glucose (R00289, EC 2.7.7.9). Catalysed by UTP--glucose-1-phosphate uridylyltransferase: galU (BGI42_12570), galU (BGI42_13825).
  D-Ribulose 5-phosphate <=> D-Xylulose 5-phosphate (R01529, EC 5.1.3.1). Catalysed by ribulose-phosphate 3-epimerase: rpe (BGI42_05595).

Name of this pathway: Pentose and glucuronate interconversions - Clostridium taeniosporum
KEGG pathway ctae00040
Class: Metabolism > Carbohydrate metabolism
